Carbohydrate metabolism > oxidative pentose phosphate pathway > non-oxidative phase > ribulose-phosphate 3-epimerase
Ananas comosus, MapMan bin assignment (PLAZA 5.0)

Identifier: 3.9.2.2
Parent bin: Carbohydrate metabolism > oxidative pentose phosphate pathway > non-oxidative phase

Genes assigned to this bin (1):
- Aco022874
